phaeogem Halopteris paniculata: fatty acid salvage
Organism: Halopteris paniculata
4 reactions and 15 genes.

1. fatty-acid--CoA ligase (decanoate), peroxisomal
   decanoate + ATP + coenzyme A → decanoyl-CoA + AMP + diphosphate  (cytosol)
   Genes: (H_paniculata_contig9154_16969_1 and H_paniculata_contig6873_14790_1) or (H_paniculata_contig3474_9263_1) or (H_paniculata_contig5416_12862_1) or (H_paniculata_contig1798_4331_1) or (H_paniculata_contig14418_2654_1) or (H_paniculata_contig7214_15192_1 and H_paniculata_contig62086_13948_1) or (H_paniculata_contig15566_3247_1)

2. (S)-Hydroxydecanoyl-CoA hydro-lyase
   (2E)-dec-2-enoyl-CoA + H2O → (S)-3-hydroxydecanoyl-CoA  (cytosol)
   Genes: H_paniculata_contig14651_2781_1 and H_paniculata_contig16410_3664_1

3. (S)-Hydroxydecanoyl-CoA:NAD+ oxidoreductase
   (S)-3-hydroxydecanoyl-CoA + NAD+ → 3-oxodecanoyl-CoA + NADH + H+  (cytosol)
   Genes: (H_paniculata_contig11875_1201_1) or (H_paniculata_contig54_12835_1) or (H_paniculata_contig19183_4821_1)

4. Octanoyl-CoA:acetyl-CoA C-acyltransferase
   3-oxodecanoyl-CoA + coenzyme A → octanoyl-CoA + acetyl-CoA  (cytosol)
   Genes: H_paniculata_contig2147_5653_1

Genes: H_paniculata_contig11875_1201_1, H_paniculata_contig54_12835_1, H_paniculata_contig19183_4821_1, H_paniculata_contig9154_16969_1, H_paniculata_contig6873_14790_1, H_paniculata_contig3474_9263_1, H_paniculata_contig5416_12862_1, H_paniculata_contig1798_4331_1, H_paniculata_contig14418_2654_1, H_paniculata_contig7214_15192_1, H_paniculata_contig62086_13948_1, H_paniculata_contig15566_3247_1, H_paniculata_contig14651_2781_1, H_paniculata_contig16410_3664_1, H_paniculata_contig2147_5653_1